Cadps2
Organism: Rattus norvegicus (translated from human by orthology)
Identifier: A0A8I6ASE4

Regulation collected from pathway and interaction resources:
1. A6J4J4 acts on Cadps2 [SPIKE; PMID 17525332]